Organism: Pelagimonas varians. Proteins placed by automatic annotation (unreviewed entries).

Sub-pathway: N-formimidoyl-L-glutamate from L-histidine
Step 1 of 3: histidine ammonia-lyase (EC 4.3.1.3). Genes: hutH (PEV8663_02890, A0A238KR61)
  L-histidine = trans-urocanate + NH4(+) [RHEA:21232]
Step 2 of 3: urocanate hydratase (EC 4.2.1.49). Genes: hutU (PEV8663_02892, A0A238KR71)
  4-imidazolone-5-propanoate = trans-urocanate + H2O [RHEA:13101]
Step 3 of 3: imidazolonepropionase (EC 3.5.2.7). Genes: hutI (PEV8663_02889, A0A238KPG0)
  4-imidazolone-5-propanoate + H2O = N-formimidoyl-L-glutamate [RHEA:23660]

Pathway: L-histidine degradation into L-glutamate (amino-acid degradation) in Pelagimonas varians.
